Roseitalea-porphyridii (paromita98/RECONSTRUCTION-OF-GENOME-SCALE-METABOLIC-MODEL): glycine betaine biosynthesis I (Gram-negative bacteria)
Organism: Roseitalea porphyridii
4 reactions and 12 genes.

reaction | equation | compartment | EC | gene rule | PMID
Choline:(PQQ) 1-oxidoreductase | Choline + Pyrroloquinoline-quinone → Betaine aldehyde + PQQH2 | cytosol | 1.1.99.1 | NZ_CP036532_1_3282285_3280639 | -
p-cumic alcohol:NAD+ oxidoreductase | H2O + Betaine aldehyde + NAD → 2 H+ + NADH + BET | cytosol | 1.2.1.8 | NZ_CP036532_1_1265301_1263973 or NZ_CP036532_1_2038252_2039673 or NZ_CP036532_1_2249264_2247795 or NZ_CP036532_1_2386274_2384817 or NZ_CP036532_1_2904994_2906442 or NZ_CP036532_1_3247791_3246301 or NZ_CP036532_1_3282285_3280639 or NZ_CP036532_1_3283730_3282297 or NZ_CP036532_1_577735_579162 or NZ_CP036532_1_674109_675506 or NZ_CP036532_1_830646_829294 or NZ_CP036532_1_900495_899035 | -
p-Cumic alcohol:NADP+ oxidoreductase | H2O + Betaine aldehyde + NADP ⇌ 2 H+ + NADPH + BET | cytosol | 1.2.1.8 | NZ_CP036532_1_1265301_1263973 or NZ_CP036532_1_2038252_2039673 or NZ_CP036532_1_2249264_2247795 or NZ_CP036532_1_2386274_2384817 or NZ_CP036532_1_2904994_2906442 or NZ_CP036532_1_3247791_3246301 or NZ_CP036532_1_3282285_3280639 or NZ_CP036532_1_3283730_3282297 or NZ_CP036532_1_577735_579162 or NZ_CP036532_1_674109_675506 or NZ_CP036532_1_830646_829294 or NZ_CP036532_1_900495_899035 | -
Choline 1-oxidoreductase | H2O + Betaine aldehyde + Pyrroloquinoline-quinone → H+ + BET + PQQH2 | cytosol | 1.1.99.1 | NZ_CP036532_1_3282285_3280639 | -